Organism: Actinidia chinensis
Source: MapMan bin assignment (PLAZA 5.0)

Large ribosomal subunit proteome (34):
Actinidia31900, Actinidia29419, Actinidia24546, Actinidia10699, Actinidia33011, Actinidia24149, Actinidia37997, Actinidia22227, Actinidia35570, Actinidia05489, Actinidia35808, Actinidia11641, Actinidia37023, Actinidia33300, Actinidia35901, Actinidia06560, Actinidia04437, Actinidia09712, Actinidia35752, Actinidia20008, Actinidia38237, Actinidia35309, Actinidia07187, Actinidia03015, Actinidia31727,
Actinidia38660, Actinidia34449, Actinidia04610, Actinidia26429, Actinidia19594, Actinidia03511, Actinidia20827, Actinidia19422, Actinidia12600

Small ribosomal subunit proteome (20):
Actinidia03500, Actinidia04188, Actinidia05019, Actinidia05024, Actinidia05917, Actinidia16560, Actinidia16637, Actinidia18482, Actinidia21680, Actinidia22183, Actinidia29438, Actinidia29691, Actinidia30418, Actinidia31582, Actinidia31689, Actinidia32325, Actinidia35240, Actinidia36194, Actinidia36314, Actinidia36788

Proteins (11):
Actinidia34269, Actinidia21670, Actinidia24878, Actinidia08698, Actinidia20701, Actinidia00754, Actinidia28282, Actinidia26816, Actinidia21099, Actinidia20476, Actinidia06039

MapMan bin: Protein biosynthesis > organelle machinery > plastidial ribosome
Identifier: 17.7.2
Parent bin: Protein biosynthesis > organelle machinery
Child terms with annotated genes: Protein biosynthesis > organelle machinery > plastidial ribosome > large ribosomal subunit proteome (34); Protein biosynthesis > organelle machinery > plastidial ribosome > small ribosomal subunit proteome (20); Protein biosynthesis > organelle machinery > plastidial ribosome > plastidial ribosome-associated proteins (11)
